# Plant hormone signal transduction - Erythranthe guttata (spotted monkey flower)
KEGG pathway egt04075
Organism: Erythranthe guttata (spotted monkey flower) (Eukaryotes > Plants > Eudicots > Lopseed family)
Derived from the reference map by orthology, which does not show that the pathway is active here.
Class: Environmental Information Processing > Signal transduction

Interactions and regulation (reference wiring, genes placed by orthology):
* Key: -> activation, -| inhibition, => induced expression, =| repressed expression, --- binding, -+- dissociation, ..> indirect effect, -/- lost interaction, ... state change.
* Indole-3-acetate is linked to 105954476 [TIR1] group (105954476 [TIR1], 105954691 [TIR1], 105968906 [TIR1], 105951493 [TIR1]) and the complex of TMK1 group (TMK1, 105963150 [TMK], 105954431 [TMK], 105976785 [TMK], 105964536 [TMK], 105949985 [TMK], 105959036 [TMK], 105966104 [TMK]) + ABP1/105957222 [ABP]/105967866 [ABP] (relation type not given)
* 105954476 [TIR1] group -| IAA2 group (IAA2, IAA9, IAA12, IAA14, ATAUX2-11, IAA7, 105953489 [IAA], 105965617 [IAA], 105966048 [IAA], 105972443 [IAA], 105972445 [IAA], 105960628 [IAA], 105950192 [IAA], 105950219 [IAA], 105975835 [IAA], 105963597 [IAA], 105975946 [IAA], 105976049 [IAA], 105951766 [IAA], 105951514 [IAA], 105952606 [IAA], 105952624 [IAA]) (ubiquitination)
* IAA2 group -+- MP group (MP, ETT, ARF1, ARF9, ARF11, ARF10, ARF4, ARF2, 105968029 [ARF], 105959573 [ARF], 105948831 [ARF], 105961239 [ARF], 105971142 [ARF])
* MP group => IAA2 group; GH3.9 group (GH3.9, GH3.1, DFL2, 105971583 [GH3], 105948852 [GH3], 105961088 [GH3], 105961989 [GH3], 105952116 [GH3], 105952566 [GH3]); 105957719 [SAUR] group (105957719 [SAUR], 105960437 [SAUR], 105954260 [SAUR], 105954261 [SAUR], 105954262 [SAUR], 105954263 [SAUR], 105954264 [SAUR], 105954584 [SAUR], 105954613 [SAUR], 105966302 [SAUR], 105966303 [SAUR], 105968540 [SAUR], 105956395 [SAUR], 105956439 [SAUR], 105956579 [SAUR], 105957384 [SAUR], 105957718 [SAUR], 105957725 [SAUR], 105957727 [SAUR], 105957728 [SAUR], 105957729 [SAUR], 105957730 [SAUR], 105957732 [SAUR], 105970796 [SAUR], 105958828 [SAUR], 105958875 [SAUR], 105959857 [SAUR], 105972152 [SAUR], 105960067 [SAUR], 105960318 [SAUR], 105960431 [SAUR], 105960432 [SAUR], 105960438 [SAUR], 105960439 [SAUR], 105960440 [SAUR], 105960442 [SAUR], 105949103 [SAUR], 105961215 [SAUR], 105961266 [SAUR], 105949499 [SAUR], 105961962 [SAUR], 105950689 [SAUR], 105975406 [SAUR], 105975708 [SAUR], 105963692 [SAUR], 105976815 [SAUR], 105977415 [SAUR], 105964756 [SAUR])
* TMK1 group -> HA3 group (HA3, HA11, 105971546 [PMA1], 105972351 [PMA1], 105948605 [PMA1], 105961692 [PMA1], 105975299 [PMA1], 105976585 [PMA1], 105964174 [PMA1]); IAA2 group; MKK5/105976055 [MKK4_5] (phosphorylation)
* TMK1 group -| 105967950 [TAA1]/105975066 [TAA1]/105950533 [TAA1]; 105968072 [PP2C] group (105968072 [PP2C], 105957100 [PP2C], 105970245 [PP2C], 105971652 [PP2C], 105960407 [PP2C], 105973630 [PP2C], 105973632 [PP2C], 105973707 [PP2C], 105950772 [PP2C], 105975937 [PP2C], 105977087 [PP2C], 105977950 [PP2C]) (phosphorylation)
* MKK5/105976055 [MKK4_5] -> MPK3/105973056 [MPK6]/105974411 [MPK6] (phosphorylation)
* Zeatin/N6-(Delta2-Isopentenyl)-adenine/Dihydrozeatin is linked to WOL/HK3 (relation type not given)
* WOL/HK3 -> HP6 group (HP6, AHP4, 105957251 [AHP], 105977197 [AHP], 105977705 [AHP], 105977786 [AHP]) (phosphorylation)
* HP6 group -> 105970999 [ARR-B]/105971538 [ARR-B]/105974742 [ARR-B] (phosphorylation)
* 105970999 [ARR-B]/105971538 [ARR-B]/105974742 [ARR-B] => ARR4 group (ARR4, 105957024 [ARR-A], 105960327 [ARR-A], 105973064 [ARR-A], 105961164 [ARR-A], 105949434 [ARR-A], 105976770 [ARR-A], 105951715 [ARR-A], 105952170 [ARR-A], 105977381 [ARR-A], 105977595 [ARR-A])
* Gibberellin A1/Gibberellin A4 is linked to 105953639 [GID1]/105957247 [GID1] (relation type not given)
* 105953639 [GID1]/105957247 [GID1] -> 105966068 [DELLA] group (105966068 [DELLA], 105958973 [DELLA], 105971199 [DELLA], 105965124 [DELLA])
* 105966068 [DELLA] group -+- 105951961 [PIF]/105978175 [PIF3]
* SLY1 -| 105966068 [DELLA] group (ubiquitination)
* Abscisate is linked to RCAR3 group (RCAR3, PYR1, 105967056 [PYL], 105968574 [PYL], 105968591 [PYL], 105973795 [PYL], 105975438 [PYL], 105977048 [PYL], 105977444 [PYL], 105952814 [PYL]) (relation type not given)
* RCAR3 group -| 105968072 [PP2C] group
* 105968072 [PP2C] group -| OST1 group (OST1, SNRK2.7, 105955835 [SNRK2], 105970147 [SNRK2], 105972629 [SNRK2], 105960178 [SNRK2], 105961096 [SNRK2], 105976868 [SNRK2]) (dephosphorylation)
* OST1 group -> ABF4 group (ABF4, ABI5, FD, 105956510 [ABF], 105958991 [ABF], 105959217 [ABF], 105971439 [ABF], 105959933 [ABF], 105960129 [ABF], 105949613 [ABF], 105950783 [ABF], 105951032 [ABF], 105976739 [ABF])
* Ethylene is linked to ETR1 group (ETR1, 105954709 [ETR], 105962878 [ETR], 105963032 [ETR]) (relation type not given)
* ETR1 group -> CTR1/105956746 [CTR1]
* CTR1/105956746 [CTR1] -| MKK5/105976055 [MKK4_5] (indirect effect)
* MKK5/105976055 [MKK4_5] -> 105973056 [MPK6]/105974411 [MPK6] (phosphorylation)
* 105973056 [MPK6]/105974411 [MPK6] -> EIN2 (indirect effect)
* EIN2 -> EIL1 group (EIL1, EIL2, EIL3, 105969734 [EIN3], 105964968 [EIN3], 105964969 [EIN3], 105964971 [EIN3], 105964972 [EIN3])
* EIL1 group -> ERF15 group (ERF15, 105958729 [ERF1], 105959063 [ERF1], 105959073 [ERF1], 105959360 [ERF1], 105949775 [ERF1], 105963255 [ERF1], 105977484 [ERF1])
* 105974073 [EBF1_2]/105963569 [EBF1_2]/105977186 [EBF1_2] -| EIL1 group (ubiquitination)
* Brassinolide is linked to 105973003 [BRI1]/105964989 [BRI1] (relation type not given)
* the complex of 105973003 [BRI1]/105964989 [BRI1] + 105953864 [BAK1] group (105953864 [BAK1], 105953994 [BAK1], 105960148 [BAK1], 105949647 [BAK1], 105965260 [BAK1], 105965335 [BAK1]) -> BSK2 group (BSK2, 105956918 [BSK], 105957818 [BSK], 105973783 [BSK], 105950701 [BSK]) (phosphorylation)
* the complex of 105973003 [BRI1]/105964989 [BRI1] + 105953864 [BAK1] group -+- 105959211 [BKI1]
* (-)-Jasmonoyl-L-isoleucine is linked to COI1/105953610 [COI-1] (relation type not given)
* COI1/105953610 [COI-1] -| TIFY7 group (TIFY7, 105968113 [JAZ], 105957138 [JAZ], 105958057 [JAZ], 105975100 [JAZ], 105950526 [JAZ], 105975692 [JAZ]) (ubiquitination)
* TIFY7 group -+- MYC4
* 105968630 [ASK6_7_9]/105951422 [ASK6_7_9]/105965072 [ASK6_7_9] -| 105965704 [BZR1_2]/105974476 [BZR1_2]/105963204 [BZR1_2] (phosphorylation)
* 105965704 [BZR1_2]/105974476 [BZR1_2]/105963204 [BZR1_2] => 105976626 [TCH4] group (105976626 [TCH4], 105976527 [TCH4], 105952313 [TCH4], 105970964 [TCH4]); 105957535 [CYCD3] group (105957535 [CYCD3], 105959228 [CYCD3], 105973223 [CYCD3], 105961111 [CYCD3])
* Salicylate is linked to 105968122 [NPR1] group (105968122 [NPR1], 105949420 [NPR1], 105950928 [NPR1], 105951940 [NPR1]) (relation type not given)
* 105968122 [NPR1] group -> TGA10 group (TGA10, TGA9, 105966021 [TGA], 105973106 [TGA], 105949431 [TGA], 105950981 [TGA], 105963766 [TGA], 105976538 [TGA], 105976620 [TGA], 105965323 [TGA])
* TGA10 group => 105956091 [PR1]/105949583 [PR1]
* 105958860 [PSK] -> the complex of PSKR1/PSKR2 + 105953864 [BAK1] group + 105954050 [CALM] group (105954050 [CALM], 105966607 [CALM], 105958987 [CALM], 105959947 [CALM], 105959948 [CALM], 105972368 [CALM], 105972378 [CALM], 105960859 [CALM], 105961628 [CALM], 105952893 [CALM])
* PSKR1/PSKR2 -> CPK6 group (CPK6, CPK33, CDPK9, CDPK2, CPK29, CPK1, CRK, CRK1, CRK3, 105953092 [CPK], 105965755 [CPK], 105956818 [CPK], 105956826 [CPK], 105970095 [CPK], 105958818 [CPK], 105958980 [CPK], 105959805 [CPK], 105972561 [CPK], 105973597 [CPK], 105949326 [CPK], 105973784 [CPK], 105949332 [CPK], 105949976 [CPK], 105962229 [CPK], 105976773 [CPK], 105976936 [CPK], 105964704 [CPK], 105965294 [CPK], 105977685 [CPK], 105977837 [CPK], 105955838 [CPK])
* PSKR1/PSKR2 -> 105952326 [CNGC17] via 3',5'-Cyclic GMP
* CPK6 group -> 105958812 [glnA] group (105958812 [glnA], 105972354 [glnA], 105949102 [glnA], 105961498 [glnA], 105965103 [glnA]) (phosphorylation)
* 105952326 [CNGC17] is linked to Potassium cation (relation type not given)
* 105952326 [CNGC17] -> 105954050 [CALM] group via Calcium cation
* 105954050 [CALM] group -> YUC6 group (YUC6, YUC1, 105953747 [YUCCA], 105958462 [YUCCA], 105973891 [YUCCA], 105950228 [YUCCA], 105950304 [YUCCA], 105951619 [YUCCA], 105963082 [YUCCA], 105963439 [YUCCA])
* the complex of PSKR1/PSKR2 + 105953864 [BAK1] group --- HA3 group
* HA3 group is linked to H+ (relation type not given)

Genes:
* 105953067: auxin transporter-like protein 2 [K13946]
* 105953071: auxin transporter-like protein 2 [K13946]
* 105954624: auxin transporter-like protein 5 [K13946]
* 105967931: auxin transporter-like protein 2 [K13946]
* 105969937: auxin transporter-like protein 2 [K13946]
* 105957754: auxin transporter-like protein 2 [K13946]
* 105974483: auxin transporter-like protein 3 [K13946]
* 105953489: auxin-responsive protein IAA8 [K14484]
* 105965617: auxin-responsive protein IAA16 [K14484]
* 105966048: auxin-responsive protein IAA32 [K14484]
* 105972443: auxin-induced protein AUX22-like isoform X1 [K14484]
* 105972445: auxin-responsive protein IAA14 [K14484]
* 105960628: auxin-responsive protein IAA30-like [K14484]
* IAA2 (105973502): auxin-responsive protein IAA4-like [K14484]
* IAA9 (105973853): auxin-responsive protein IAA8 [K14484]
* IAA12 (105950150): auxin-responsive protein IAA13 isoform X1 [K14484]
* 105950192: auxin-responsive protein IAA13-like isoform X1 [K14484]
* 105950219: auxin-responsive protein IAA1-like [K14484]
* IAA14 (105962896): auxin-responsive protein IAA14 [K14484]
* ATAUX2-11 (105962910): auxin-induced protein 22B-like [K14484]
* IAA7 (105963017): auxin-responsive protein IAA14-like [K14484]
* 105975835: auxin-responsive protein IAA14 [K14484]
* 105963597: auxin-responsive protein IAA28-like [K14484]
* 105975946: auxin-responsive protein IAA26-like [K14484]
* 105976049: auxin-induced protein AUX22 [K14484]
* 105951766: auxin-responsive protein IAA13-like [K14484]
* 105951514: auxin-responsive protein IAA2-like [K14484]
* 105952606: auxin-induced protein AUX28-like [K14484]
* 105952624: auxin-induced protein 22D-like [K14484]
* 105954476: protein TRANSPORT INHIBITOR RESPONSE 1 [K14485]
* 105954691: protein TRANSPORT INHIBITOR RESPONSE 1-like [K14485]
* 105968906: protein TRANSPORT INHIBITOR RESPONSE 1-like [K14485]
* 105951493: protein TRANSPORT INHIBITOR RESPONSE 1-like [K14485]
* 105968029: LOW QUALITY PROTEIN: auxin response factor 19-like [K14486]
* MP (105956437): auxin response factor 5 [K14486]
* ETT (105968918): auxin response factor 3 isoform X1 [K14486]
* 105959573: auxin response factor 5-like [K14486]
* ARF1 (105960605): auxin response factor 1 [K14486]
* ARF9 (105973703): auxin response factor 9 [K14486]
* ARF11 (105963922): auxin response factor 11 [K14486]
* 105948831: auxin response factor 6 isoform X1 [K14486]
* ARF10 (105948996): auxin response factor 18-like [K14486]
* 105961239: auxin response factor 18-like [K14486]
* 105971142: auxin response factor 8-like [K14486]
* ARF4 (105959143): auxin response factor 4 [K14486]
* ARF2 (105975799): auxin response factor 2 [K14486]
* GH3.9 (105954082): putative indole-3-acetic acid-amido synthetase GH3.9 [K14487]
* GH3.1 (105957508): probable indole-3-acetic acid-amido synthetase GH3.1 [K14487]
* 105971583: probable indole-3-acetic acid-amido synthetase GH3.1 [K14487]
* DFL2 (105972058): probable indole-3-acetic acid-amido synthetase GH3.5 [K14487]
* 105948852: indole-3-acetic acid-amido synthetase GH3.6 [K14487]
* 105961088: indole-3-acetic acid-amido synthetase GH3.3-like [K14487]
* 105961989: indole-3-acetic acid-amido synthetase GH3.6-like [K14487]
* 105952116: probable indole-3-acetic acid-amido synthetase GH3.1 [K14487]
* 105952566: probable indole-3-acetic acid-amido synthetase GH3.1 [K14487]
* 105957719: auxin-induced protein 15A-like [K14488]
* 105960437: auxin-induced protein 15A-like [K14488]
* 105954260: auxin-induced protein 15A-like [K14488]
* 105954261: indole-3-acetic acid-induced protein ARG7-like [K14488]
* 105954262: auxin-induced protein 15A-like [K14488]
* 105954263: auxin-induced protein 15A-like [K14488]
* 105954264: auxin-induced protein 15A-like [K14488]
* 105954584: auxin-induced protein X10A [K14488]
* 105954613: auxin-induced protein 15A-like [K14488]
* 105966302: uncharacterized protein LOC105966302 [K14488]
* 105966303: uncharacterized protein LOC105966303 [K14488]
* 105968540: auxin-induced protein X15-like [K14488]
* 105956395: auxin-induced protein 15A-like [K14488]
* 105956439: auxin-induced protein 6B-like [K14488]
* 105956579: auxin-induced protein X10A-like [K14488]
* 105957384: indole-3-acetic acid-induced protein ARG7-like [K14488]
* 105957718: auxin-induced protein 15A [K14488]
* 105957725: indole-3-acetic acid-induced protein ARG7-like [K14488]
* 105957727: auxin-induced protein 15A-like [K14488]
* 105957728: auxin-induced protein 15A-like [K14488]
* 105957729: auxin-induced protein 15A-like [K14488]
* 105957730: auxin-induced protein 15A-like [K14488]
* 105957732: auxin-induced protein 15A-like [K14488]
* 105970796: uncharacterized protein LOC105970796 [K14488]
* 105958828: auxin-induced protein 6B-like [K14488]
* 105958875: uncharacterized protein LOC105958875 [K14488]
* 105959857: uncharacterized protein LOC105959857 [K14488]
* 105972152: uncharacterized protein LOC105972152 [K14488]
* 105960067: auxin-induced protein X15 [K14488]
* 105960318: auxin-induced protein 15A-like [K14488]
* 105960431: auxin-induced protein 15A-like [K14488]
* 105960432: auxin-induced protein 15A-like [K14488]
* 105960438: indole-3-acetic acid-induced protein ARG7-like [K14488]
* 105960439: auxin-induced protein 15A-like [K14488]
* 105960440: auxin-induced protein 15A-like [K14488]
* 105960442: auxin-induced protein 15A-like [K14488]
* 105949103: auxin-induced protein X15-like [K14488]
* 105961215: auxin-induced protein 15A [K14488]
* 105961266: uncharacterized protein LOC105961266 [K14488]
* 105949499: auxin-induced protein 15A-like [K14488]
* 105961962: auxin-induced protein X15-like [K14488]
* 105950689: auxin-induced protein X15-like [K14488]
* 105975406: uncharacterized protein LOC105975406 [K14488]
* 105975708: uncharacterized protein LOC105975708 [K14488]
* 105963692: uncharacterized protein LOC105963692 [K14488]
* 105976815: uncharacterized protein LOC105976815 [K14488]
* 105977415: indole-3-acetic acid-induced protein ARG7-like [K14488]
* 105964756: uncharacterized protein DDB_G0272718-like [K14488]
* 105957222: auxin-binding protein T85-like [K27415]
* 105967866: auxin-binding protein T85-like [K27415]
* ABP1 (105953584): auxin-binding protein T85 [K27415]
* 105963150: probable receptor protein kinase TMK1 [K00924; EC 2.7.11.1]
* 105954431: probable receptor protein kinase TMK1 [K00924; EC 2.7.11.1]
* 105976785: probable receptor protein kinase TMK1 [K00924; EC 2.7.11.1]
* 105964536: probable receptor protein kinase TMK1 [K00924; EC 2.7.11.1]
* 105949985: probable receptor protein kinase TMK1 [K00924; EC 2.7.11.1]
* 105959036: probable receptor protein kinase TMK1 [K00924; EC 2.7.11.1]
* TMK1 (105965106): probable receptor protein kinase TMK1 [K00924; EC 2.7.11.1]
* 105966104: probable receptor protein kinase TMK1 [K00924; EC 2.7.11.1]
* MKK5 (105954280): mitogen-activated protein kinase kinase 5 [K13413; EC 2.7.12.2]
* 105976055: mitogen-activated protein kinase kinase 5-like [K13413; EC 2.7.12.2]
* MPK3 (105949075): mitogen-activated protein kinase 3 [K20536; EC 2.7.11.24]
* 105973056: mitogen-activated protein kinase homolog MMK1 [K14512; EC 2.7.11.24]
* 105974411: mitogen-activated protein kinase homolog MMK1-like [K14512; EC 2.7.11.24]
* 105967950: tryptophan aminotransferase-related protein 2-like [K16903; EC 2.6.1.99]
* 105975066: tryptophan aminotransferase-related protein 2 isoform X1 [K16903; EC 2.6.1.99]
* 105950533: L-tryptophan--pyruvate aminotransferase 1-like [K16903; EC 2.6.1.99]
* 105968072: probable protein phosphatase 2C 50 isoform X1 [K14497; EC 3.1.3.16]
* 105957100: probable protein phosphatase 2C 24 [K14497; EC 3.1.3.16]
* 105970245: probable protein phosphatase 2C 50 isoform X1 [K14497; EC 3.1.3.16]
* 105971652: probable protein phosphatase 2C 51 [K14497; EC 3.1.3.16]
* 105960407: protein phosphatase 2C 37-like [K14497; EC 3.1.3.16]
* 105973630: probable protein phosphatase 2C 51 [K14497; EC 3.1.3.16]
* 105973632: probable protein phosphatase 2C 8 [K14497; EC 3.1.3.16]
* 105973707: probable protein phosphatase 2C 8 [K14497; EC 3.1.3.16]
* 105950772: protein phosphatase 2C 16-like [K14497; EC 3.1.3.16]
* 105975937: protein phosphatase 2C 16 [K14497; EC 3.1.3.16]
* 105977087: protein phosphatase 2C 77-like isoform X1 [K14497; EC 3.1.3.16]
* 105977950: protein phosphatase 2C 37-like [K14497; EC 3.1.3.16]
* HA3 (105958137): plasma membrane ATPase 4 [K01535; EC 7.1.2.1]
* 105971546: ATPase 8, plasma membrane-type isoform X1 [K01535; EC 7.1.2.1]
* HA11 (105959802): plasma membrane ATPase 3 [K01535; EC 7.1.2.1]
* 105972351: plasma membrane ATPase 4 [K01535; EC 7.1.2.1]
* 105948605: LOW QUALITY PROTEIN: ATPase 11, plasma membrane-type-like [K01535; EC 7.1.2.1]
* 105961692: plasma membrane ATPase 1-like isoform X1 [K01535; EC 7.1.2.1]
* 105975299: plasma membrane ATPase 4-like [K01535; EC 7.1.2.1]
* 105976585: plasma membrane ATPase 4-like isoform X1 [K01535; EC 7.1.2.1]
* 105964174: ATPase 8, plasma membrane-type-like isoform X1 [K01535; EC 7.1.2.1]
* WOL (105966102): histidine kinase 4 [K14489; EC 2.7.13.3]
* HK3 (105952632): histidine kinase 3 [K14489; EC 2.7.13.3]
* 105957251: histidine-containing phosphotransfer protein 1-like isoform X1 [K14490]
* HP6 (105975621): histidine-containing phosphotransfer protein 6 [K14490]
* AHP4 (105976047): histidine-containing phosphotransfer protein 4 [K14490]
* 105977197: histidine-containing phosphotransfer protein 4-like [K14490]
* 105977705: histidine-containing phosphotransfer protein 1-like [K14490]
* 105977786: histidine-containing phosphotransfer protein 1-like isoform X1 [K14490]
* 105970999: two-component response regulator ARR11 [K14491]
* 105971538: two-component response regulator ARR12-like [K14491]
* 105974742: two-component response regulator ARR11-like isoform X1 [K14491]
* ARR4 (105967695): two-component response regulator ARR5 [K14492]
* 105957024: two-component response regulator ARR9-like [K14492]
* 105960327: two-component response regulator ARR17 [K14492]
* 105973064: two-component response regulator ARR5-like [K14492]
* 105961164: two-component response regulator ARR8-like [K14492]
* 105949434: two-component response regulator ARR17-like [K14492]
* 105976770: two-component response regulator ARR9-like [K14492]
* 105951715: two-component response regulator ARR8-like [K14492]
* 105952170: two-component response regulator ARR5-like isoform X1 [K14492]
* 105977381: two-component response regulator ARR17 [K14492]
* 105977595: two-component response regulator ARR17-like [K14492]
* 105953639: gibberellin receptor GID1B [K14493; EC 3.-.-.-]
* 105957247: gibberellin receptor GID1B-like [K14493; EC 3.-.-.-]
* SLY1 (105971286): F-box protein GID2 [K14495]
* 105966068: DELLA protein GAI1 [K14494]
* 105958973: DELLA protein GAI-like [K14494]
* 105971199: DELLA protein GAI1-like [K14494]
* 105965124: LOW QUALITY PROTEIN: DELLA protein GAI [K14494]
* 105978175: transcription factor PIF3 [K12126]
* 105951961: transcription factor PIF4 [K16189]
* 105967056: abscisic acid receptor PYL2-like [K14496]
* 105968574: abscisic acid receptor PYL12-like [K14496]
* 105968591: abscisic acid receptor PYL11-like [K14496]
* RCAR3 (105971757): abscisic acid receptor PYL8 [K14496]
* 105973795: abscisic acid receptor PYL8-like [K14496]
* 105975438: abscisic acid receptor PYL2-like [K14496]
* PYR1 (105976589): abscisic acid receptor PYR1 [K14496]
* 105977048: LOW QUALITY PROTEIN: abscisic acid receptor PYL2-like [K14496]
* 105977444: abscisic acid receptor PYL4-like [K14496]
* 105952814: abscisic acid receptor PYL4 [K14496]
* 105955835: serine/threonine-protein kinase SAPK8-like [K14498; EC 2.7.11.1]
* OST1 (105957587): serine/threonine-protein kinase SRK2E [K14498; EC 2.7.11.1]
* 105970147: LOW QUALITY PROTEIN: serine/threonine-protein kinase SRK2A [K14498; EC 2.7.11.1]
* 105972629: serine/threonine-protein kinase SRK2I-like [K14498; EC 2.7.11.1]
* 105960178: serine/threonine-protein kinase SRK2A [K14498; EC 2.7.11.1]
* 105961096: LOW QUALITY PROTEIN: serine/threonine-protein kinase SAPK2-like [K14498; EC 2.7.11.1]
* 105976868: serine/threonine-protein kinase SRK2G-like [K14498; EC 2.7.11.1]
* SNRK2.7 (105965168): serine/threonine-protein kinase SAPK2 [K14498; EC 2.7.11.1]
* 105956510: protein ABSCISIC ACID-INSENSITIVE 5-like [K14432]
* ABF4 (105957554): ABSCISIC ACID-INSENSITIVE 5-like protein 7 [K14432]
* 105958991: ABSCISIC ACID-INSENSITIVE 5-like protein 2 [K14432]
* 105959217: ABSCISIC ACID-INSENSITIVE 5-like protein 5 [K14432]
* 105971439: ABSCISIC ACID-INSENSITIVE 5-like protein 5 [K14432]
* 105959933: ABSCISIC ACID-INSENSITIVE 5-like protein 2 isoform X1 [K14432]
* ABI5 (105960085): ABSCISIC ACID-INSENSITIVE 5-like protein 4 [K14432]
* 105960129: G-box-binding factor 4-like [K14432]
* 105949613: G-box-binding factor 4-like [K14432]
* 105950783: G-box-binding factor 4-like [K14432]
* 105951032: ABSCISIC ACID-INSENSITIVE 5-like protein 3 [K14432]
* 105976739: ABSCISIC ACID-INSENSITIVE 5-like protein 2 [K14432]
* FD (105965052): protein FD isoform X1 [K14432]
* 105954709: ethylene receptor [K14509; EC 2.7.13.-]
* ETR1 (105957099): ethylene receptor 1 [K14509; EC 2.7.13.-]
* 105962878: ethylene receptor 2-like [K14509; EC 2.7.13.-]
* 105963032: ethylene receptor 2 [K14509; EC 2.7.13.-]
* 105956746: serine/threonine-protein kinase CTR1-like isoform X1 [K14510; EC 2.7.11.1]
* CTR1 (105960478): serine/threonine-protein kinase CTR1 isoform X1 [K14510; EC 2.7.11.1]
* EIN2 (105961232): ethylene-insensitive protein 2 [K14513]
* EIL1 (105969652): ETHYLENE INSENSITIVE 3-like 1 protein [K14514]
* 105969734: ETHYLENE INSENSITIVE 3-like 1 protein [K14514]
* EIL2 (105959009): protein ETHYLENE INSENSITIVE 3-like [K14514]
* EIL3 (105950209): ETHYLENE INSENSITIVE 3-like 3 protein [K14514]
* 105964968: putative ETHYLENE INSENSITIVE 3-like 4 protein [K14514]
* 105964969: putative ETHYLENE INSENSITIVE 3-like 4 protein [K14514]
* 105964971: putative ETHYLENE INSENSITIVE 3-like 4 protein [K14514]
* 105964972: putative ETHYLENE INSENSITIVE 3-like 4 protein [K14514]
* 105974073: EIN3-binding F-box protein 1-like [K14515]
* 105963569: EIN3-binding F-box protein 1 [K14515]
* 105977186: EIN3-binding F-box protein 1-like [K14515]
* 105958729: ethylene-responsive transcription factor 1B-like [K14516]
* 105959063: ethylene-responsive transcription factor 1B-like [K14516]
* 105959073: ethylene-responsive transcription factor 1B-like [K14516]
* 105959360: ethylene-responsive transcription factor 1B-like [K14516]
* 105949775: ethylene-responsive transcription factor 1B-like [K14516]
* 105963255: ethylene-responsive transcription factor 1B-like [K14516]
* 105977484: ethylene-responsive transcription factor 1B-like [K14516]
* ERF15 (105952330): ethylene-responsive transcription factor 1B [K14516]
* 105953864: BRASSINOSTEROID INSENSITIVE 1-associated receptor kinase 1-like [K13416; EC 2.7.10.1, 2.7.11.1]
* 105953994: BRASSINOSTEROID INSENSITIVE 1-associated receptor kinase 1-like isoform X1 [K13416; EC 2.7.10.1, 2.7.11.1]
* 105960148: BRASSINOSTEROID INSENSITIVE 1-associated receptor kinase 1-like [K13416; EC 2.7.10.1, 2.7.11.1]
* 105949647: BRASSINOSTEROID INSENSITIVE 1-associated receptor kinase 1 [K13416; EC 2.7.10.1, 2.7.11.1]
* 105965260: BRASSINOSTEROID INSENSITIVE 1-associated receptor kinase 1-like [K13416; EC 2.7.10.1, 2.7.11.1]
* 105965335: BRASSINOSTEROID INSENSITIVE 1-associated receptor kinase 1-like [K13416; EC 2.7.10.1, 2.7.11.1]
* 105973003: systemin receptor SR160-like [K13415; EC 2.7.10.1, 2.7.11.1]
* 105964989: systemin receptor SR160-like [K13415; EC 2.7.10.1, 2.7.11.1]
* 105959211: BRI1 kinase inhibitor 1 [K14499]
* BSK2 (105954787): probable serine/threonine-protein kinase At4g35230 [K14500; EC 2.7.11.1]
* 105956918: probable serine/threonine-protein kinase At5g41260 [K14500; EC 2.7.11.1]
* 105957818: probable serine/threonine-protein kinase At4g35230 [K14500; EC 2.7.11.1]
* 105973783: probable serine/threonine-protein kinase At5g41260 isoform X1 [K14500; EC 2.7.11.1]
* 105950701: probable serine/threonine-protein kinase At4g35230 isoform X1 [K14500; EC 2.7.11.1]
* 105968630: shaggy-related protein kinase eta [K14502; EC 2.7.11.1]
* 105951422: shaggy-related protein kinase eta-like [K14502; EC 2.7.11.1]
* 105965072: shaggy-related protein kinase eta [K14502; EC 2.7.11.1]
* 105965704: protein BRASSINAZOLE-RESISTANT 1 [K14503]
* 105974476: BES1/BZR1 homolog protein 2-like [K14503]
* 105963204: protein BRASSINAZOLE-RESISTANT 1-like [K14503]
* 105976626: probable xyloglucan endotransglucosylase/hydrolase protein 23 [K14504; EC 2.4.1.207]
* 105976527: probable xyloglucan endotransglucosylase/hydrolase protein 25 [K14504; EC 2.4.1.207]
* 105952313: probable xyloglucan endotransglucosylase/hydrolase protein 25 [K14504; EC 2.4.1.207]
* 105970964: probable xyloglucan endotransglucosylase/hydrolase protein 23 [K14504; EC 2.4.1.207]
* 105957535: cyclin-D3-1-like [K14505]
* 105959228: cyclin-D3-1-like [K14505]
* 105973223: cyclin-D3-3-like [K14505]
* 105961111: cyclin-D3-1-like [K14505]
* 105956350: probable indole-3-acetic acid-amido synthetase GH3.5 [K14506; EC 6.3.2.52]
* 105963883: probable indole-3-acetic acid-amido synthetase GH3.5 [K14506; EC 6.3.2.52]
* 105953610: coronatine-insensitive protein 1-like [K13463]
* COI1 (105977546): coronatine-insensitive protein 1 [K13463]
* TIFY7 (105966179): protein TIFY 7 [K13464]
* 105968113: protein TIFY 10A [K13464]
* 105957138: protein TIFY 11B-like [K13464]
* 105958057: protein TIFY 9 [K13464]
* 105975100: protein TIFY 6B [K13464]
* 105950526: protein TIFY 6B-like [K13464]
* 105975692: protein TIFY 10B-like isoform X1 [K13464]
* MYC4 (105976522): transcription factor MYC4-like [K13422]
* 105968122: regulatory protein NPR1-like [K14508]
* 105949420: regulatory protein NPR5 [K14508]
* 105950928: regulatory protein NPR3 [K14508]
* 105951940: regulatory protein NPR3-like [K14508]
* 105966021: transcription factor PERIANTHIA-like [K14431]
* TGA10 (105955217): transcription factor HBP-1b(c38) [K14431]
* TGA9 (105970206): transcription factor TGA2 isoform X1 [K14431]
* 105973106: transcription factor TGA1-like [K14431]
* 105949431: transcription factor HBP-1b(c38)-like [K14431]
* 105950981: transcription factor TGA4-like isoform X1 [K14431]
* 105963766: transcription factor HBP-1b(c1)-like [K14431]
* 105976538: transcription factor TGA2-like [K14431]
* 105976620: transcription factor HBP-1b(c38)-like isoform X1 [K14431]
* 105965323: transcription factor TGA1 isoform X1 [K14431]
* 105956091: basic form of pathogenesis-related protein 1-like [K13449]
* 105949583: pathogenesis-related leaf protein 4-like [K13449]
* 105958860: putative phytosulfokines 6 [K27627]
* PSKR1 (105966193): LOW QUALITY PROTEIN: phytosulfokine receptor 1-like [K27625; EC 2.7.11.1, 4.6.1.2]
* PSKR2 (105970412): phytosulfokine receptor 2 [K27626; EC 2.7.11.1]
* 105954050: calmodulin-3-like [K02183]
* 105966607: calmodulin-like protein 5 [K02183]
* 105958987: calmodulin-7-like isoform X1 [K02183]
* 105959947: calmodulin [K02183]
* 105959948: calmodulin-7 [K02183]
* 105972368: calmodulin [K02183]
* 105972378: calmodulin-7 [K02183]
* 105960859: probable calcium-binding protein CML45 [K02183]
* 105961628: probable calcium-binding protein CML45 [K02183]
* 105952893: calmodulin-like [K02183]
* 105953092: calcium-dependent protein kinase 13 [K13412; EC 2.7.11.1]
* 105965755: calcium-dependent protein kinase 28-like [K13412; EC 2.7.11.1]
* CPK6 (105954669): calcium-dependent protein kinase 26 [K13412; EC 2.7.11.1]
* CPK33 (105968586): calcium-dependent protein kinase 2 isoform X1 [K13412; EC 2.7.11.1]
* 105956818: calcium-dependent protein kinase 20-like [K13412; EC 2.7.11.1]
* 105956826: calcium-dependent protein kinase 1 [K13412; EC 2.7.11.1]
* 105970095: calcium-dependent protein kinase 13 [K13412; EC 2.7.11.1]
* 105958818: calcium-dependent protein kinase 24-like [K13412; EC 2.7.11.1]
* 105958980: calcium-dependent protein kinase 17-like [K13412; EC 2.7.11.1]
* 105959805: calcium-dependent protein kinase 10-like [K13412; EC 2.7.11.1]
* 105972561: calcium-dependent protein kinase 10 [K13412; EC 2.7.11.1]
* CDPK9 (105972969): calcium-dependent protein kinase SK5 [K13412; EC 2.7.11.1]
* 105973597: calcium-dependent protein kinase 34-like [K13412; EC 2.7.11.1]
* 105949326: calcium-dependent protein kinase 32 [K13412; EC 2.7.11.1]
* 105973784: calcium-dependent protein kinase 3 [K13412; EC 2.7.11.1]
* CDPK2 (105974265): calcium-dependent protein kinase 11 [K13412; EC 2.7.11.1]
* 105949332: calcium-dependent protein kinase 7 [K13412; EC 2.7.11.1]
* 105949976: calcium-dependent protein kinase 20-like [K13412; EC 2.7.11.1]
* 105962229: calcium-dependent protein kinase-like [K13412; EC 2.7.11.1]
* CPK29 (105950782): calcium-dependent protein kinase 29 [K13412; EC 2.7.11.1]
* 105976773: calcium-dependent protein kinase 32 [K13412; EC 2.7.11.1]
* CPK1 (105951760): calcium and calcium/calmodulin-dependent serine/threonine-protein kinase-like [K13412; EC 2.7.11.1]
* 105976936: calcium-dependent protein kinase 28-like [K13412; EC 2.7.11.1]
* 105964704: calcium-dependent protein kinase 8-like [K13412; EC 2.7.11.1]
* 105965294: calcium-dependent protein kinase SK5-like [K13412; EC 2.7.11.1]
* 105977685: calcium-dependent protein kinase 1-like [K13412; EC 2.7.11.1]
* CRK (105972735): CDPK-related kinase 5 [K13412; EC 2.7.11.1]
* CRK1 (105976607): CDPK-related kinase 1 [K13412; EC 2.7.11.1]
* CRK3 (105963943): CDPK-related kinase 3 [K13412; EC 2.7.11.1]
* 105977837: CDPK-related kinase 6 [K13412; EC 2.7.11.1]
* 105955838: LOW QUALITY PROTEIN: CDPK-related kinase 5-like [K13412; EC 2.7.11.1]
* 105958812: glutamine synthetase cytosolic isozyme isoform X1 [K01915; EC 6.3.1.2]
* 105972354: glutamine synthetase cytosolic isozyme 1 [K01915; EC 6.3.1.2]
* 105949102: LOW QUALITY PROTEIN: glutamine synthetase, chloroplastic-like [K01915; EC 6.3.1.2]
* 105961498: glutamine synthetase, chloroplastic-like [K01915; EC 6.3.1.2]
* 105965103: glutamine synthetase cytosolic isozyme 1-1 [K01915; EC 6.3.1.2]
* 105952326: probable cyclic nucleotide-gated ion channel 17 [K27629]
* 105953747: probable indole-3-pyruvate monooxygenase YUCCA10 [K11816; EC 1.14.13.168]
* 105958462: probable indole-3-pyruvate monooxygenase YUCCA10 [K11816; EC 1.14.13.168]
* 105973891: probable indole-3-pyruvate monooxygenase YUCCA10 [K11816; EC 1.14.13.168]
* 105950228: probable indole-3-pyruvate monooxygenase YUCCA9 [K11816; EC 1.14.13.168]
* 105950304: probable indole-3-pyruvate monooxygenase YUCCA3 [K11816; EC 1.14.13.168]
* YUC6 (105975372): indole-3-pyruvate monooxygenase YUCCA2-like [K11816; EC 1.14.13.168]
* YUC1 (105975388): probable indole-3-pyruvate monooxygenase YUCCA4 [K11816; EC 1.14.13.168]
* 105951619: probable indole-3-pyruvate monooxygenase YUCCA5 [K11816; EC 1.14.13.168]
* 105963082: probable indole-3-pyruvate monooxygenase YUCCA7 [K11816; EC 1.14.13.168]
* 105963439: probable indole-3-pyruvate monooxygenase YUCCA11 [K11816; EC 1.14.13.168]
* PUB13 (105959184): U-box domain-containing protein 13 [K27628; EC 2.3.2.27]
